DTMP biosynthesis via salvage pathway in Roseivivax marinus

Class: Pyrimidine metabolism. Proteins placed by automatic annotation (unreviewed entries).

Sub-pathway: dTMP from thymine
Step 1 of 2: thymidine phosphorylase (EC 2.4.2.4); pyrimidine-nucleoside phosphorylase (EC 2.4.2.2). Genes: deoA (ATO8_18934, W4HEI5)
  thymidine + phosphate = 2-deoxy-alpha-D-ribose 1-phosphate + thymine [RHEA:16037]
